One subsystem of AGORA2 Ethanoligenens harbinense YUAN 3, a genome-scale metabolic model of Ethanoligenens harbinense YUAN 3, version 2.01: 3 reactions and 7 genes.

- glyoxylate + H2O + NAD+ → 2 H+ + NADH + oxalate(2-) in the cytosol. Glyoxylate Oxidase, encoded by ETHHA_RS03180. MetaNetX MNXR100304.
- 2-phosphonatoglycolate(3-) + H2O → glycolate + phosphate in the cytosol. Phosphoglycolate Phosphatase (EC 3.1.3.18), encoded by ETHHA_RS02890 or ETHHA_RS04240 or ETHHA_RS13960 or ETHHA_RS05485. MetaNetX MNXR4193.
- L-tartrate → H2O + Oxaloacetate in the cytosol. L(+)-tartrate dehydratase (EC 4.2.1.32), encoded by ETHHA_RS03750 or ETHHA_RS03745. MetaNetX MNXR8544.

Subsystem: Glyoxylate and dicarboxylate metabolism